Organism: Rubricoccus marinus. Proteins placed by automatic annotation (unreviewed entries).

Sub-pathway: 2-hydroxy-3-oxobutyl phosphate from D-ribulose 5-phosphate
Step 1 of 1: 3,4-dihydroxy-2-butanone-4-phosphate synthase (EC 4.1.99.12); GTP cyclohydrolase II (EC 3.5.4.25). Genes: ribBA (BSZ36_00680, A0A259TVM1)
  D-ribulose 5-phosphate = (2S)-2-hydroxy-3-oxobutyl phosphate + formate + H(+) [RHEA:18457]
  GTP + 4 H2O = 2,5-diamino-6-hydroxy-4-(5-phosphoribosylamino)-pyrimidine + formate + 2 phosphate + 3 H(+) [RHEA:23704]

Sub-pathway: 5-amino-6-(D-ribitylamino)uracil from GTP
Step 2 of 4: diaminohydroxyphosphoribosylaminopyrimidine deaminase (EC 3.5.4.26); 5-amino-6-(5-phosphoribosylamino)uracil reductase (EC 1.1.1.193). Genes: BSZ36_15525 (A0A259U364)
  2,5-diamino-6-hydroxy-4-(5-phosphoribosylamino)-pyrimidine + H2O + H(+) = 5-amino-6-(5-phospho-D-ribosylamino)uracil + NH4(+) [RHEA:21868]
  5-amino-6-(5-phospho-D-ribitylamino)uracil + NADP(+) = 5-amino-6-(5-phospho-D-ribosylamino)uracil + NADPH + H(+) [RHEA:17845]

Sub-pathway: riboflavin from 2-hydroxy-3-oxobutyl phosphate and 5-amino-6-(D-ribitylamino)uracil
Step 1 of 2: 6,7-dimethyl-8-ribityllumazine synthase (EC 2.5.1.78). Genes: ribH (BSZ36_04295, A0A259TX29)
  (2S)-2-hydroxy-3-oxobutyl phosphate + 5-amino-6-(D-ribitylamino)uracil = 6,7-dimethyl-8-(1-D-ribityl)lumazine + phosphate + 2 H2O + H(+) [RHEA:26152]

Pathway: riboflavin biosynthesis (cofactor biosynthesis) in Rubricoccus marinus.
